Vesicle trafficking > vesicle tethering > GARP/EARP complexes > GARP-specific component *(VPS54)
Solanum tuberosum, MapMan bin assignment (Mercator4 v7, UniTato)

Identifier: 22.7.8.4
Parent bin: Vesicle trafficking > vesicle tethering > GARP/EARP complexes

Genes assigned to this bin (3):
- Soltu.DM.02G012640
- Soltu.DM.02G003200
- Soltu.DM.02G012630
